RNA biosynthesis > RNA polymerase II-dependent transcription > transcription co-activation > MEDIATOR complex > other components > component MED25
Lotus japonicus, MapMan bin assignment (MapMan store resource 543)

Identifier: 15.3.4.4.5.1
Parent bin: RNA biosynthesis > RNA polymerase II-dependent transcription > transcription co-activation > MEDIATOR complex > other components

Genes assigned to this bin (3):
- lotjagi2g1v0200700
- lotjagi2g1v0200800
- lotjagi2g1v0280300
